# Fluorobenzoate degradation - Polaribacter cellanae
KEGG pathway pcea00364
Organism: Polaribacter cellanae (Prokaryotes > Bacteria > Bacteroidota > Polaribacter)
Projected from a reference pathway through KEGG orthologs, so not all of it need apply to this organism.
Only part of this genome's gene assignments is listed here.
Class: Metabolism > Xenobiotics biodegradation and metabolism

[Reactions]
- 5-Fluoromuconolactone => 2-Maleylacetate. 5-Fluoromuconolactone + H2O <=> 2-Maleylacetate + Hydrofluoric acid (R08120, EC 3.1.1.45). Catalysed by carboxymethylenebutenolidase: J3359_08145, J3359_13630.
- 4-Fluoromuconolactone => 2-Maleylacetate. 4-Fluoromuconolactone + H2O <=> 2-Maleylacetate + Hydrofluoric acid (R08121, EC 3.1.1.45). Catalysed by carboxymethylenebutenolidase: J3359_08145, J3359_13630.
